A KEGG organism pathway
Organism: Gordonia sp. KTR9 (Prokaryotes > Bacteria > Actinomycetota > Gordonia)
Derived from the reference map by orthology, which does not show that the pathway is active here.

[Reaction sequence 1 (genes listed for only part of it)]
1. Phosphoenolpyruvate + D-Erythrose 4-phosphate => 2-Dehydro-3-deoxy-D-arabino-heptonate 7-phosphate. Phosphoenolpyruvate + D-Erythrose 4-phosphate + H2O <=> 2-Dehydro-3-deoxy-D-arabino-heptonate 7-phosphate + Orthophosphate (R01826, EC 2.5.1.54). Catalysed by 3-deoxy-7-phosphoheptulonate synthase: KTR9_1613, KTR9_3028.
2. 2-Dehydro-3-deoxy-D-arabino-heptonate 7-phosphate => 3-Dehydroquinate. 2-Dehydro-3-deoxy-D-arabino-heptonate 7-phosphate <=> 3-Dehydroquinate + Orthophosphate (R03083, EC 4.2.3.4). Catalysed by 3-dehydroquinate synthase: KTR9_2247.
3. 3-Dehydroquinate <=> 3-Dehydroshikimate. 3-Dehydroquinate <=> 3-Dehydroshikimate + H2O (R03084, EC 4.2.1.10). Catalysed by 3-dehydroquinate dehydratase II: KTR9_0234.
4. 3-Dehydroshikimate <=> Shikimate. Reaction R02413. No gene is listed for this step.
5. Shikimate => Shikimate 3-phosphate. ATP + Shikimate <=> ADP + Shikimate 3-phosphate (R02412, EC 2.7.1.71). Catalysed by shikimate kinase: KTR9_2246.
6. Shikimate 3-phosphate <=> 5-O-(1-Carboxyvinyl)-3-phosphoshikimate. Phosphoenolpyruvate + Shikimate 3-phosphate <=> Orthophosphate + 5-O-(1-Carboxyvinyl)-3-phosphoshikimate (R03460, EC 2.5.1.19). Catalysed by 3-phosphoshikimate 1-carboxyvinyltransferase: KTR9_3598.
7. 5-O-(1-Carboxyvinyl)-3-phosphoshikimate => Chorismate. 5-O-(1-Carboxyvinyl)-3-phosphoshikimate <=> Chorismate + Orthophosphate (R01714, EC 4.2.3.5). Catalysed by chorismate synthase: KTR9_2245.

[Reaction sequence 2]
1. Chorismate => Anthranilate. Chorismate + Ammonia <=> Anthranilate + Pyruvate + H2O (R00985, EC 4.1.3.27). Catalysed by anthranilate synthase component I: KTR9_2945. Alternatively: Chorismate + L-Glutamine <=> Anthranilate + Pyruvate + L-Glutamate (R00986, EC 4.1.3.27). Catalysed by anthranilate synthase component I: KTR9_2945.
2. Anthranilate <=> N-(5-Phospho-D-ribosyl)anthranilate. N-(5-Phospho-D-ribosyl)anthranilate + Diphosphate <=> Anthranilate + 5-Phospho-alpha-D-ribose 1-diphosphate (R01073, EC 2.4.2.18). Catalysed by anthranilate phosphoribosyltransferase: KTR9_3043.
3. N-(5-Phospho-D-ribosyl)anthranilate <=> 1-(2-Carboxyphenylamino)-1-deoxy-D-ribulose 5-phosphate (R03509, EC 5.3.1.24). Catalysed by phosphoribosyl isomerase A: KTR9_2950.
4. 1-(2-Carboxyphenylamino)-1-deoxy-D-ribulose 5-phosphate <=> Indoleglycerol phosphate. 1-(2-Carboxyphenylamino)-1-deoxy-D-ribulose 5-phosphate <=> Indoleglycerol phosphate + CO2 + H2O (R03508, EC 4.1.1.48). Catalysed by indole-3-glycerol phosphate synthase: KTR9_2943.
5. Indoleglycerol phosphate <=> L-Tryptophan. L-Serine + Indoleglycerol phosphate <=> L-Tryptophan + D-Glyceraldehyde 3-phosphate + H2O (R02722, EC 4.2.1.20). Catalysed by tryptophan synthase alpha chain: KTR9_2941; tryptophan synthase beta chain: KTR9_2942; tryptophan synthase beta chain: KTR9_4634.

[Reaction sequence 3]
1. Chorismate <=> Prephenate (R01715, EC 5.4.99.5). Catalysed by chorismate mutase: KTR9_1242, KTR9_1946.
2. Prephenate => Phenylpyruvate. Prephenate <=> Phenylpyruvate + H2O + CO2 (R01373, EC 4.2.1.51). Catalysed by prephenate dehydratase: KTR9_0158.
3. Phenylpyruvate <=> L-Phenylalanine. L-Phenylalanine + 2-Oxoglutarate <=> Phenylpyruvate + L-Glutamate (R00694, EC 2.6.1.9). Catalysed by histidinol-phosphate aminotransferase: KTR9_0291, KTR9_2312, KTR9_2954, KTR9_3084.

[Reaction sequence 4]
1. Chorismate <=> Prephenate. Reaction R01715 (KTR9_1242, KTR9_1946), as in step 1 of reaction sequence 3.
2. Prephenate <=> 3-(4-Hydroxyphenyl)pyruvate. Prephenate + NAD+ <=> 3-(4-Hydroxyphenyl)pyruvate + CO2 + NADH + H+ (R01728, EC 1.3.1.12). Catalysed by prephenate dehydrogenase: KTR9_0295.
3. 3-(4-Hydroxyphenyl)pyruvate <=> L-Tyrosine. L-Tyrosine + 2-Oxoglutarate <=> 3-(4-Hydroxyphenyl)pyruvate + L-Glutamate (R00734, EC 2.6.1.9). Catalysed by histidinol-phosphate aminotransferase: KTR9_0291, KTR9_2312, KTR9_2954, KTR9_3084.

[Further reactions]
- L-Arogenate => L-Phenylalanine. L-Arogenate <=> L-Phenylalanine + H2O + CO2 (R00691, EC 4.2.1.51). Catalysed by prephenate dehydratase: KTR9_0158.
- 3-Dehydroshikimate => 3,4-Dihydroxybenzoate. 3-Dehydroshikimate <=> 3,4-Dihydroxybenzoate + H2O (R01627, EC 4.2.1.118). Catalysed by 3-dehydroshikimate dehydratase: KTR9_3200.
- Shikimate <=> 3-Dehydroshikimate. Shikimate + NAD+ <=> 3-Dehydroshikimate + NADH + H+ (R06847, EC 1.1.1.24). Catalysed by quinate/shikimate dehydrogenase (NAD+): KTR9_3202.
- Indoleglycerol phosphate <=> Indole. Indoleglycerol phosphate <=> Indole + D-Glyceraldehyde 3-phosphate (R02340, EC 4.2.1.20). Catalysed by tryptophan synthase alpha chain: KTR9_2941; tryptophan synthase beta chain: KTR9_2942; tryptophan synthase beta chain: KTR9_4634.
- Indole => L-Tryptophan. L-Serine + Indole <=> L-Tryptophan + H2O (R00674, EC 4.2.1.20). Catalysed by tryptophan synthase alpha chain: KTR9_2941; tryptophan synthase beta chain: KTR9_2942; tryptophan synthase beta chain: KTR9_4634.
- Quinate <=> 3-Dehydroquinate. Quinate + NAD+ <=> 3-Dehydroquinate + NADH + H+ (R01872, EC 1.1.1.24). Catalysed by quinate/shikimate dehydrogenase (NAD+): KTR9_3202.

The pathway described above: Phenylalanine, tyrosine and tryptophan biosynthesis - Gordonia sp. KTR9
KEGG pathway gor00400
Class: Metabolism > Amino acid metabolism
